A KEGG organism pathway
Organism: Poeciliopsis prolifica (blackstripe livebearer) (Eukaryotes > Animals > Fishes > other Teleostei)
Genes are placed on KEGG's reference pathway by orthology. The organism may not use every step.

## Reactions
  1-Methylxanthine => 1-Methyluric acid. 1-Methylxanthine + H2O + Oxygen <=> 1-Methyluric acid + Hydrogen peroxide (R07942, EC 1.17.3.2). Catalysed by xanthine dehydrogenase/oxidase: 129354677, 129354844.
  1,3,7-Trimethyluric acid => 3,6,8-Trimethylallantoin. 1,3,7-Trimethyluric acid + Oxygen + 2 H2O <=> 3,6,8-Trimethylallantoin + CO2 + Hydrogen peroxide (R07981, EC 1.7.3.3). Catalysed by urate oxidase: uox (129371391).
  1,7-Dimethylxanthine => 1,7-Dimethyluric acid. 1,7-Dimethylxanthine + Oxygen + H2O <=> 1,7-Dimethyluric acid + Hydrogen peroxide (R07977, EC 1.17.3.2). Catalysed by xanthine dehydrogenase/oxidase: 129354677, 129354844.
  Theobromine => 3,7-Dimethyluric acid. Theobromine + H2O + Oxygen <=> 3,7-Dimethyluric acid + Hydrogen peroxide (R07978, EC 1.17.3.2). Catalysed by xanthine dehydrogenase/oxidase: 129354677, 129354844.
  7-Methylxanthine => 7-Methyluric acid. 7-Methylxanthine + Oxygen + H2O <=> 7-Methyluric acid + Hydrogen peroxide (R07979, EC 1.17.3.2). Catalysed by xanthine dehydrogenase/oxidase: 129354677, 129354844.

The pathway described above: Caffeine metabolism - Poeciliopsis prolifica (blackstripe livebearer)
KEGG pathway pprl00232
Class: Metabolism > Biosynthesis of other secondary metabolites
